Formaldehyde degradation in Shewanella frigidimarina NCIMB 400

Class: One-carbon metabolism. Proteins placed by automatic annotation (unreviewed entries).

Sub-pathway: formate from formaldehyde (glutathione route)
Step 1 of 3: S-(hydroxymethyl)glutathione synthase (EC 4.4.1.22). Genes: gfa (Sfri_3438, Q07XJ4), gfa (Sfri_3436, Q07XJ6)
  S-(hydroxymethyl)glutathione = glutathione + formaldehyde [RHEA:22488]
